IMP biosynthesis via salvage pathway in Carboxydothermus pertinax

Class: Purine metabolism. Proteins placed by automatic annotation (unreviewed entries).

Sub-pathway: IMP from hypoxanthine
Step 1 of 1: hypoxanthine phosphoribosyltransferase (EC 2.4.2.8). Genes: cpu_24630 (A0A1L8CYH6)
  GMP + diphosphate = guanine + 5-phospho-alpha-D-ribose 1-diphosphate [RHEA:25424]
  IMP + diphosphate = hypoxanthine + 5-phospho-alpha-D-ribose 1-diphosphate [RHEA:17973]
